Organism: Nitratidesulfovibrio vulgaris Hildenborough, genome GCF_000195755.1 (Thermodesulfobacteriota); 9 of 12 orthologous groups of one pathway present.

- AtpA, FoF1-type ATP synthase, alpha subunit (COG0056; EC 7.1.2.2): DVU_RS03690 (WP_010938078.1, 502 aa)
  ATP + H2O + 4 H(+)(in) = ADP + phosphate + 5 H(+)(out)
- AtpD, FoF1-type ATP synthase, beta subunit (COG0055; EC 7.1.2.2): DVU_RS03680 (WP_010938076.1, 470 aa)
  ATP + H2O + 4 H(+)(in) = ADP + phosphate + 5 H(+)(out)
- AtpG, FoF1-type ATP synthase, gamma subunit (COG0224; EC 7.1.2.2): DVU_RS03685 (WP_010938077.1, 291 aa)
  ATP + H2O + 4 H(+)(in) = ADP + phosphate + 5 H(+)(out)
- AtpH, FoF1-type ATP synthase, delta subunit (COG0712; EC 7.1.2.2): DVU_RS03695 (WP_010938079.1, 183 aa)
  ATP + H2O + 4 H(+)(in) = ADP + phosphate + 5 H(+)(out)
- AtpC, FoF1-type ATP synthase, epsilon subunit (COG0355; EC 7.1.2.2): DVU_RS03675 (WP_010938075.1, 134 aa)
  ATP + H2O + 4 H(+)(in) = ADP + phosphate + 5 H(+)(out)
- AtpB, FoF1-type ATP synthase, membrane subunit a (COG0356; EC 7.1.2.2): DVU_RS04355 (WP_010938217.1, 233 aa)
  ATP + H2O + 4 H(+)(in) = ADP + phosphate + 5 H(+)(out)
- AtpF, FoF1-type ATP synthase, membrane subunit b or b' (COG0711; EC 7.1.2.2): DVU_RS02590 (WP_010937841.1, 370 aa), DVU_RS03700 (WP_011792710.1, 188 aa), DVU_RS03705 (WP_011792709.1, 138 aa)
  ATP + H2O + 4 H(+)(in) = ADP + phosphate + 5 H(+)(out)
- AtpE, FoF1-type ATP synthase, membrane subunit c/Archaeal/vacuolar-type H+-ATPase, subunit K (COG0636; EC 7.1.2.2): DVU_RS04350 (WP_011792634.1, 109 aa)
  ATP + H2O + 4 H(+)(in) = ADP + phosphate + 5 H(+)(out)
- AtpZ, FoF1-type ATP synthase AtpZ/Atp1/AtpQ subunit, putative Ca2+/Mg2+ transporter (COG5336; EC 7.1.2.2): DVU_RS04365 (WP_011792632.1, 92 aa)
  ATP + H2O + 4 H(+)(in) = ADP + phosphate + 5 H(+)(out)
Not found in this genome: AtpI (COG3312), Atp1 (COG5756), AtpR (COG5757)

Pathway or system: FoF1-type ATP synthase.
